Vesicle trafficking > endocytic trafficking > ESCRT-mediated sorting > ESCRT-II complex > component VPS22
Chenopodium quinoa, MapMan bin assignment (PLAZA 5.0)

Identifier: 22.4.1.2.1
Parent bin: Vesicle trafficking > endocytic trafficking > ESCRT-mediated sorting > ESCRT-II complex

Genes assigned to this bin (2):
- AUR62015738
- LOC110720985 (vacuolar protein sorting-associated protein 22 homolog 1-like)
